Methylamine degradation in Burkholderia paludis

Class: One-carbon metabolism. Proteins placed by automatic annotation (unreviewed entries).

Other members. Genes: BPA30113_02459 (A0A6J5E2X7), BPA30113_02458 (A0A6P2KND3)
